EMBL GEMs Traorella massiliensis Marseille P3110: Cysteine Metabolism
Organism: Traorella massiliensis Marseille P3110
5 reactions and 4 genes.
The model file names no subsystems; reactions are grouped by the subsystem or pathway that their identifiers have in BiGG, VMH, KEGG or MetaCyc, so a group may be only a fragment of its pathway.

reaction | equation | compartment | EC | gene rule | PMID
Alanyl aminopeptidase (cys-gly) | Cys-Gly + H2O -> L-Cysteine + Glycine | cytosol | 3.4.13.18 | WP_071442601.1 | -
Cysteine desulfurase | L-Cysteine -> L-Alanine + Sulfur | cytosol | - | WP_071442601.1 | -
Sulfate adenyltransferase | ATP + GTP + H2O + Sulfate -> Adenosine 5'-phosphosulfate + GDP + Phosphate + Diphosphate | cytosol | 2.7.7.4 | WP_071441959.1 | -
Serine O-acetyltransferase | Acetyl-CoA + L-Serine <-> O-Acetyl-L-serine + CoA | cytosol | 2.3.1.30 | WP_071442082.1 | -
Cysteine synthase | O-Acetyl-L-serine + Hydrogen sulfide -> Acetate + L-Cysteine + H+ | cytosol | 2.5.1.65 | WP_071441388.1 | -

Genes: WP_071442601.1, WP_071441388.1, WP_071441959.1, WP_071442082.1